Organism: Hymenobacter lapidiphilus. Proteins placed by automatic annotation (unreviewed entries).

Sub-pathway: thiamine diphosphate from thiamine phosphate
Step 1 of 1: thiamine-phosphate kinase (EC 2.7.4.16). Genes: thiL (HW554_08175, A0A7Y7PNP1)
  thiamine phosphate + ATP = thiamine diphosphate + ADP [RHEA:15913]

Pathway: thiamine diphosphate biosynthesis (cofactor biosynthesis) in Hymenobacter lapidiphilus.
